Chlorella Ohadii GEM (fayazsoleymani/c_ohadii_GEM): 1D-myo-inositol hexakisphosphate biosynthesis I (from Ins(1,4,5)P3)
Organism: Chlorella ohadii
4 reactions and 2 genes.

1. inositol-1,3,4,5-tetrakisphosphate 6-kinase;myo-inositol-1,3,4,5-tetrakisphosphate 6-kinase (RXN-7184), EC 2.7.1.151
   D-myo-inositol (1,3,4,5)-tetrakisphosphate + ATP → D-myo-inositol 1,3,4,5,6-pentakisphosphate + H+ + ADP  (cytoplasm)
   Genes: KAI7844711.1

2. inositol-1,3,4,5,6-pentakisphosphate 2-kinase;D-myo-inositol (1,3,4,5,6)-pentakisphosphate 2-kinase;Ins(1,3,4,5,6)P5 2-kinase (RXN-7163), EC 2.7.1.158
   D-myo-inositol 1,3,4,5,6-pentakisphosphate + ATP → phytate + H+ + ADP  (cytoplasm)
   Genes: KAI7841620.1

3. myo-inositol-1,4,5-trisphosphate 6-kinase (2.7.1.151-RXN), EC 2.7.1.151
   D-myo-inositol (1,4,5)-trisphosphate + ATP → D-myo-inositol (1,4,5,6)-tetrakisphosphate + H+ + ADP  (cytoplasm)
   Genes: KAI7844711.1

4. myo-inositol-1,4,5,6-tetrakrisphosphate 3-kinase;myo-inositol (1,4,5,6)-tetrakisphosphate 3-phosphatase;myo-inositol-1,4,5,6-tetratrisphosphate 3-kinase;inositol-1,4,5,6-tetrakisphosphate 3-kinase (RXN-7162), EC 2.7.1.151
   D-myo-inositol (1,4,5,6)-tetrakisphosphate + ATP → D-myo-inositol 1,3,4,5,6-pentakisphosphate + H+ + ADP  (cytoplasm)
   Genes: KAI7844711.1

Genes: KAI7844711.1, KAI7841620.1